Lipopolysaccharide Biosynthesis / Recycling in Capnocytophaga cynodegmi DSM 19736 E6447
Subsystem of EMBL GEMs Capnocytophaga cynodegmi DSM 19736 E6447, a genome-scale metabolic model of Capnocytophaga cynodegmi DSM 19736 E6447. It holds 44 reactions and 19 genes.
The model file names no subsystems; reactions are grouped by the subsystem or pathway that their identifiers have in BiGG, VMH, KEGG or MetaCyc, so a group may be only a fragment of its pathway.

1. KDO(2)-lipid IV A transport via ABC system (periplasm to extracellular) (K2L4Aabctex)
   ATP [cytosol] + H2O [cytosol] + KDO(2)-lipid IV(A) [periplasm] => ADP [cytosol] + H+ [cytosol] + Phosphate [cytosol] + KDO(2)-lipid IV(A) [extracellular space]

2. 3-deoxy -D-manno-octulosonic -acid 8-phosphate synthase (KDOPS), EC 2.5.1.55
   D-Arabinose 5-phosphate + H2O + Phosphoenolpyruvate => 3-Deoxy-D-manno-octulosonate 8-phosphate + Phosphate  (cytosol)
   Genes: WP_018278465.1

3. 3-deoxy-manno-octulosonate-8-phosphatase (KDOPP), EC 3.1.3.45
   H2O + 3-Deoxy-D-manno-octulosonate 8-phosphate => 3-Deoxy-D-manno-2-octulosonate + Phosphate  (cytosol)
   Genes: WP_018279115.1

4. 3-deoxy-manno-octulosonate cytidylyltransferase (KDOCT2), EC 2.7.7.38
   CTP + 3-Deoxy-D-manno-2-octulosonate => CMP-3-deoxy-D-manno-octulosonate + Diphosphate  (cytosol)
   Genes: WP_018278477.1

5. 3-deoxy-D-manno-octulosonic acid transferase (MOAT), EC 2.4.99.12
   CMP-3-deoxy-D-manno-octulosonate + 2,3,2'3'-Tetrakis(beta-hydroxymyristoyl)-D-glucosaminyl-1,6-beta-D-glucosamine 1,4'-bisphosphate => CMP + H+ + KDO-lipid IV(A)  (cytosol)
   Genes: WP_018279798.1

6. 3-deoxy-D-manno-octulosonic acid transferase (MOAT2), EC 2.4.99.13
   CMP-3-deoxy-D-manno-octulosonate + KDO-lipid IV(A) => CMP + H+ + KDO(2)-lipid IV(A)  (cytosol)
   Genes: WP_018279798.1

7. Endotoxin Synthesis (palmitoleoyl ACP) (EDTXS3)
   Cis-hexadec-9-enoyl-[acyl-carrier protein] (n-C16:1) + KDO(2)-lipid IV(A) => Acyl carrier protein + KDO(2)-lipid IV(A) with palmitoleoyl  (cytosol)
   Genes: WP_018280135.1

8. UDP-N-acetylglucosamine acyltransferase (UAGAAT), EC 2.3.1.129
   (R)-3-Hydroxytetradecanoyl-[acyl-carrier protein] + UDP-N-acetyl-D-glucosamine <=> Acyl carrier protein + UDP-3-O-(3-hydroxytetradecanoyl)-N-acetylglucosamine  (cytosol)
   Genes: WP_018280129.1 or (CGC48_RS04980 [WP_018279821_1] and WP_018280129.1)

9. UDP-2-N-acetylglucose-2,3-diamine acyltransferase (UAGAATN)
   (R)-3-Hydroxytetradecanoyl-[acyl-carrier protein] + UDP-2-N-acetylglucose-2,3-diamine <=> Acyl carrier protein + H+ + UDP-3-N-(3-hydroxytetradecanoyl)-2-N-acetylglucosediamine  (cytosol)
   Genes: WP_018280129.1

10. UDP-3-N-2-N-acetylglucosediamine deacetylase (UHGADAN)
   H2O + UDP-3-N-(3-hydroxytetradecanoyl)-2-N-acetylglucosediamine => Acetate + UDP-3-N-(3-hydroxytetradecanoyl)-glucose-2,3-diamine  (cytosol)

11. UDP-3-N-(3-hydroxymyristoyl)glucosediamine 2-N-acyltransferase (U23GAATN)
   (R)-3-Hydroxytetradecanoyl-[acyl-carrier protein] + UDP-3-N-(3-hydroxytetradecanoyl)-glucose-2,3-diamine => Acyl carrier protein + H+ + UDP-2,3-bis(3-hydroxytetradecanoyl)glucosediamine  (cytosol)
   Genes: WP_018280131.1

12. Lipid A disaccaride synthase (glucosediaminyl) (LPADSSN)
   2,3-Bis(3-hydroxytetradecanoyl)-beta-D-glucosediamine 1-phosphate + UDP-2,3-bis(3-hydroxytetradecanoyl)glucosediamine => H+ + UDP + Lipid A Disaccharide (glucosediaminyl)  (cytosol)
   Genes: WP_018278571.1

13. Tetraacyldisaccharide 4'kinase (glucosediaminyl) (TDSKN)
   ATP + Lipid A Disaccharide (glucosediaminyl) => ADP + H+ + 2,3,2'3'-Tetrakis(beta-hydroxymyristoyl)-D-glucosaminyl-1,6-beta-D-glucosediaminyl 1,4'-bisphosphate  (cytosol)
   Genes: WP_018279057.1

14. 3-deoxy-D-manno-octulosonic acid transferase (glucosediaminyl) (MOATN)
   CMP-3-deoxy-D-manno-octulosonate + 2,3,2'3'-Tetrakis(beta-hydroxymyristoyl)-D-glucosaminyl-1,6-beta-D-glucosediaminyl 1,4'-bisphosphate => CMP + H+ + KDO-lipid IV(A) (glucosediaminyl)  (cytosol)
   Genes: WP_018279798.1

15. 3-deoxy-D-manno-octulosonic acid transferase (glucosediaminyl) (MOAT2N)
   CMP-3-deoxy-D-manno-octulosonate + KDO-lipid IV(A) (glucosediaminyl) => CMP + H+ + KDO(2)-lipid IV(A) (glucosediaminyl)  (cytosol)
   Genes: WP_018279798.1

16. Endotoxin Synthesis (lauroyl transferase) (glucosediaminyl) (EDTXS1N)
   Dodecanoyl-ACP (n-C12:0ACP) + KDO(2)-lipid IV(A) (glucosediaminyl) => Acyl carrier protein + KDO(2)-lipid IV(A) with laurate (glucosediaminyl)  (cytosol)

17. Endotoxin Synthesis (myristoyl transferase) (glucosediaminyl) (EDTXS2N)
   Myristoyl-ACP (n-C14:0ACP) + KDO(2)-lipid IV(A) with laurate (glucosediaminyl) => Acyl carrier protein + KDO(2)-lipid (A) (glucosediaminyl)  (cytosol)

18. Heptosyltransferase I (LPS core synthesis) (glucosediaminyl) (HEPT1N)
   ADP-L-glycero-D-manno-heptose + KDO(2)-lipid (A) (glucosediaminyl) => ADP + H+ + Heptosyl-kdo2-lipidA (glucosediaminyl)  (cytosol)

19. Heptosyltransferase II (LPS core synthesis) (glucosediaminyl) (HEPT2N)
   ADP-L-glycero-D-manno-heptose + Heptosyl-kdo2-lipidA (glucosediaminyl) => ADP + H+ + Heptosyl-heptosyl-kdo2-lipidA (glucosediaminyl)  (cytosol)

20. Glucosyltransferase (LPS core synthesis) (glucosediamine) (glucosyl-(1->4Hep1)-heptosyl-(1->3)-heptosyl-(1->5)-kdo2-lipidA) (GLCTR4N)
   UDPglucose + Heptosyl-heptosyl-kdo2-lipidA (glucosediaminyl) => H+ + UDP + Glucosyl-heptosyl-heptosyl-kdo2-lipidA (glucosediamine)  (cytosol)

21. Heptosyltransferase (LPS core synthesis) (glucosediamine) (heptosyl-(1->3Hep2)-glucosyl-(1->4Hep1)-heptosyl-(1->3)-heptosyl-(1->5)-kdo2-lipidA) (HEPT5N)
   ADP-L-glycero-D-manno-heptose + Glucosyl-heptosyl-heptosyl-kdo2-lipidA (glucosediamine) => ADP + H+ + Heptosyl-glucosyl-heptosyl-heptosyl-kdo2-lipidA (glucosediamine)  (cytosol)

22. Geobacter metallireucens modelified lipid A transport via ABC system (periplasm) (GM2LIPAabcpp)
   ATP [cytosol] + H2O [cytosol] + Heptosyl-glucosyl-heptosyl-heptosyl-kdo2-lipidA (glucosediamine) [cytosol] => ADP [cytosol] + H+ [cytosol] + Phosphate [cytosol] + Heptosyl-glucosyl-heptosyl-heptosyl-kdo2-lipidA (glucosediamine) [periplasm]
   Genes: WP_018278347.1

23. 4-amino-4-deoxy-L-arabinotransferase (LPS lipid A modification, periplasmic face of membrane)) (LA4NTGM2pp)
   Undecaprenyl phosphate-4-amino-4-deoxy-L-arabinose + Heptosyl-glucosyl-heptosyl-heptosyl-kdo2-lipidA (glucosediamine) => Undecaprenyl phosphate + 4-Amino-4-deoxy-L-arabinose modified core oligosaccharide lipid A (G. metallireducens, variant 2)  (periplasm)

24. G. metallireducens core lipid A transport via ABC system (periplasm to extracellular) (GM2LIPAabctex)
   ATP [cytosol] + H2O [cytosol] + 4-Amino-4-deoxy-L-arabinose modified core oligosaccharide lipid A (G. metallireducens, variant 2) [periplasm] => ADP [cytosol] + H+ [cytosol] + Phosphate [cytosol] + 4-Amino-4-deoxy-L-arabinose modified core oligosaccharide lipid A (G. metallireducens, variant 2) [extracellular space]

25. Undecaprenyl phosphate transport (cytoplasm to periplasm) (UDCPPtppi)
   Undecaprenyl phosphate [periplasm] => Undecaprenyl phosphate [cytosol]

26. UDP-N-2,N-3-di-(3-hydroxyacyl)glucosediamine pyrophosphatase (USHDN)
   H2O + UDP-2,3-bis(3-hydroxytetradecanoyl)glucosediamine => 2 H+ + UMP + 2,3-Bis(3-hydroxytetradecanoyl)-beta-D-glucosediamine 1-phosphate  (cytosol)
   Genes: WP_026193707.1

27. UDP-3-O-acetylglucosamine deacetylase (UHGADA), EC 3.5.1.108
   H2O + UDP-3-O-(3-hydroxytetradecanoyl)-N-acetylglucosamine => Acetate + UDP-3-O-(3-hydroxytetradecanoyl)-D-glucosamine  (cytosol)
   Genes: WP_018280130.1

28. UDP-3-O-(3-hydroxymyristoyl)glucosamine acyltransferase (U23GAAT), EC 2.3.1.191
   (R)-3-Hydroxytetradecanoyl-[acyl-carrier protein] + UDP-3-O-(3-hydroxytetradecanoyl)-D-glucosamine => Acyl carrier protein + H+ + UDP-2,3-bis(3-hydroxytetradecanoyl)glucosamine  (cytosol)
   Genes: WP_018280131.1

29. Lipid A disaccaride synthase (LPADSS), EC 2.4.1.182
   2,3-Bis(3-hydroxytetradecanoyl)-beta-D-glucosaminyl 1-phosphate + UDP-2,3-bis(3-hydroxytetradecanoyl)glucosamine => H+ + Lipid A Disaccharide + UDP  (cytosol)
   Genes: WP_018278571.1

30. Tetraacyldisaccharide 4'kinase (TDSK), EC 2.7.1.130
   ATP + Lipid A Disaccharide => ADP + H+ + 2,3,2'3'-Tetrakis(beta-hydroxymyristoyl)-D-glucosaminyl-1,6-beta-D-glucosamine 1,4'-bisphosphate  (cytosol)
   Genes: WP_018279057.1

31. UDP-sugar hydrolase (USHD), EC 3.6.1.54
   H2O + UDP-2,3-bis(3-hydroxytetradecanoyl)glucosamine => 2 H+ + 2,3-Bis(3-hydroxytetradecanoyl)-beta-D-glucosaminyl 1-phosphate + UMP  (cytosol)
   Genes: WP_026193707.1

32. Endotoxin Synthesis (myristoyl transferase) (EDTXS4)
   KDO(2)-lipid IV(A) with palmitoleoyl + Myristoyl-ACP (n-C14:0ACP) => Acyl carrier protein + Cold adapted KDO(2)-lipid (A)  (cytosol)

33. Lipid (cold) A transport via ABC system (periplasm) (LIPACabcpp)
   ATP [cytosol] + H2O [cytosol] + Cold adapted KDO(2)-lipid (A) [cytosol] => ADP [cytosol] + H+ [cytosol] + Phosphate [cytosol] + Cold adapted KDO(2)-lipid (A) [periplasm]
   Genes: WP_018279648.1

34. Cold lipid A transport via ABC system (periplasm to extracellular) (CLIPAabctex)
   ATP [cytosol] + H2O [cytosol] + Cold adapted KDO(2)-lipid (A) [periplasm] => ADP [cytosol] + H+ [cytosol] + Phosphate [cytosol] + Cold adapted KDO(2)-lipid (A) [extracellular space]

35. Sedoheptulose 7-phosphate isomerase (S7PI), EC 5.3.1.28
   Sedoheptulose 7-phosphate => D-Glycero-D-manno-heptose 7-phosphate  (cytosol)

36. D-glycero-D-manno-heptose 7-phosphate kinase (GMHEPK)
   ATP + D-Glycero-D-manno-heptose 7-phosphate => ADP + D-Glycero-D-manno-heptose 1,7-bisphosphate + H+  (cytosol)
   Genes: WP_018279141.1

37. D-glycero-D-manno-heptose 1,7-bisphosphate phosphatase (GMHEPPA)
   D-Glycero-D-manno-heptose 1,7-bisphosphate + H2O => D-Glycero-D-manno-heptose 1-phosphate + Phosphate  (cytosol)

38. D-glycero-D-manno-hepose 1-phosphate adenyltransferase (GMHEPAT), EC 2.7.7.70
   ATP + D-Glycero-D-manno-heptose 1-phosphate + H+ => ADP-D-glycero-D-manno-heptose + Diphosphate  (cytosol)
   Genes: WP_018279141.1

39. ADP-D-glycero-D-manno-heptose epimerase (AGMHE), EC 5.1.3.20
   ADP-D-glycero-D-manno-heptose => ADP-L-glycero-D-manno-heptose  (cytosol)
   Genes: WP_018279538.1

40. UDP-N-acetylglucosamine 3-dehydrogenase, NAD-dependent (UACGAMDH)
   NAD+ + UDP-N-acetyl-D-glucosamine <=> H+ + NADH + UDP-2-acetamido-2-deoxy-alpha-D-ribo-hexopyranos-3-ulose  (cytosol)
   Genes: WP_026193819.1

41. UDP-2-acetamido-2-deoxy-alpha-D-ribo-hexopyranos-3-ulose 3-aminotransferase (UACGAMOAT)
   L-Glutamate + UDP-2-acetamido-2-deoxy-alpha-D-ribo-hexopyranos-3-ulose <=> 2-Oxoglutarate + UDP-2-N-acetylglucose-2,3-diamine  (cytosol)
   Genes: WP_018279799.1

42. UDP-4''-ketopentose:UDP-4-amino-4-deoxy-L-arabinose aminotransferase (UDPKAAT), EC 2.6.1.87
   L-Glutamate + UDP-4-keto-pyranose <=> 2-Oxoglutarate + Uridine 5''-diphospho-{beta}-4-deoxy-4-amino-L-arabinose  (cytosol)
   Genes: WP_018278853.1

43. UDP-glucuronate C-4'' decarboxylase (UDPGDC), EC 1.1.1.305
   NAD+ + UDP-D-glucuronate => CO2 + NADH + UDP-4-keto-pyranose  (cytosol)

44. Transport (cytoplasm to periplasm) (ULA4Ntppi)
   Undecaprenyl phosphate-4-amino-4-deoxy-L-arabinose [cytosol] => Undecaprenyl phosphate-4-amino-4-deoxy-L-arabinose [periplasm]